S-adenosylmethioninamine biosynthesis in Chlamydomonas schloesseri

Class: Amine and polyamine biosynthesis. Proteins placed by automatic annotation (unreviewed entries).

Sub-pathway: S-adenosylmethioninamine from S-adenosyl-L-methionine
Step 1 of 1: adenosylmethionine decarboxylase (EC 4.1.1.50). Genes: HYH02_009158 (A0A835WB89)
  S-adenosyl-L-methionine + H(+) = S-adenosyl 3-(methylsulfanyl)propylamine + CO2 [RHEA:15981]
